MapMan bin: Secondary metabolism > terpenoids > methylerythritol phosphate (MEP) pathway > 4-hydroxy-3-methylbut-2-enyl diphosphate reductase
Species: Cucumis sativus L.
Database: MapMan bin assignment (PLAZA 5.0)
Identifier: 9.1.2.8
Parent bin: Secondary metabolism > terpenoids > methylerythritol phosphate (MEP) pathway

Genes assigned to this bin (2):
- CsaV3_2G014440
- CsaV3_7G010240
